Acetyl-CoA biosynthesis in Bacillus solimangrovi

Class: Metabolic intermediate biosynthesis. Proteins placed by automatic annotation (unreviewed entries).

Sub-pathway: acetyl-CoA from acetate
Step 1 of 2: acetate kinase (EC 2.7.2.1). Genes: ackA (BFG57_03535, A0A1E5LCL0)
  acetate + ATP = acetyl phosphate + ADP [RHEA:11352]
